# Porphyrin metabolism - Dyella kyungheensis
KEGG pathway dky00860
Organism: Dyella kyungheensis (Prokaryotes > Bacteria > other Gammaproteobacteria > Dyella)
The steps and any description are KEGG's general ones. This genome's genes are matched to them by orthology.
Only part of this genome's gene assignments is listed here.
Class: Metabolism > Metabolism of cofactors and vitamins

Heme biosynthesis, plants and bacteria, glutamate => heme (module M00121, complete in this genome):
Step 1: L-Glutamate => L-Glutamyl-tRNA(Glu). tRNA(Glu) + L-Glutamate + ATP <=> L-Glutamyl-tRNA(Glu) + Diphosphate + AMP (R05578, EC 6.1.1.17). Catalysed by glutamyl-tRNA synthetase: gltX (ACN9MB_08270).
Step 2: L-Glutamyl-tRNA(Glu) => (S)-4-Amino-5-oxopentanoate. L-Glutamyl-tRNA(Glu) + NADPH + H+ <=> (S)-4-Amino-5-oxopentanoate + tRNA(Glu) + NADP+ (R04109, EC 1.2.1.70). Catalysed by glutamyl-tRNA reductase: hemA (ACN9MB_16770).
Step 3: (S)-4-Amino-5-oxopentanoate => 5-Aminolevulinate. Reaction R02272.
Step 4: 5-Aminolevulinate => Porphobilinogen. 2 5-Aminolevulinate <=> Porphobilinogen + 2 H2O (R00036, EC 4.2.1.24). Catalysed by porphobilinogen synthase: hemB (ACN9MB_20620).
Step 5: Porphobilinogen => Hydroxymethylbilane. 4 Porphobilinogen + H2O <=> Hydroxymethylbilane + 4 Ammonia (R00084, EC 2.5.1.61). Catalysed by hydroxymethylbilane synthase: hemC (ACN9MB_22020).
Step 6: Hydroxymethylbilane => Uroporphyrinogen III. Reaction R03165.
Step 7: Uroporphyrinogen III => Coproporphyrinogen III. Uroporphyrinogen III <=> Coproporphyrinogen III + 4 CO2 (R03197, EC 4.1.1.37). Catalysed by uroporphyrinogen decarboxylase: hemE (ACN9MB_05000).
Step 8: Coproporphyrinogen III => Protoporphyrinogen IX. Coproporphyrinogen III + Oxygen <=> Protoporphyrinogen IX + 2 CO2 + 2 H2O (R03220, EC 1.3.3.3). Catalysed by coproporphyrinogen III oxidase: hemF (ACN9MB_21460). Alternatively: Coproporphyrinogen III + 2 S-Adenosyl-L-methionine <=> Protoporphyrinogen IX + 2 CO2 + 2 L-Methionine + 2 5'-Deoxyadenosine (R06895, EC 1.3.98.3). Catalysed by oxygen-independent coproporphyrinogen III oxidase: hemN (ACN9MB_03995).
Step 9: Protoporphyrinogen IX => Protoporphyrin. Reaction R03222 or R09489 or R12605.
Step 10: Protoporphyrin => Heme. Protoporphyrin + Fe2+ <=> Heme + 2 H+ (R00310, EC 4.98.1.1). Catalysed by protoporphyrin/coproporphyrin ferrochelatase: hemH (ACN9MB_02565).

Cobalamin biosynthesis, cobyrinate a,c-diamide => cobalamin (module M00122, complete in this genome):
Step 1: Cob(II)yrinate a,c diamide => Adenosyl cobyrinate a,c diamide. 2 ATP + 2 Cob(II)yrinate a,c diamide + [Reduced NADPH---hemoprotein reductase] <=> 2 Triphosphate + 2 Adenosyl cobyrinate a,c diamide + [Oxidized NADPH---hemoprotein reductase] (R12184, EC 2.5.1.17). Catalysed by cob(I)alamin adenosyltransferase: cobO (ACN9MB_18160).
Step 2: Adenosyl cobyrinate a,c diamide => Adenosyl cobyrinate hexaamide. Reaction R05225.
Step 3: Adenosyl cobyrinate hexaamide => Adenosyl cobinamide. ATP + Adenosyl cobyrinate hexaamide + (R)-1-Aminopropan-2-ol <=> ADP + Orthophosphate + Adenosyl cobinamide (R07302, EC 6.3.1.10). Catalysed by cobalamin biosynthesis protein CobC: cobD (ACN9MB_18145).
Step 4: Adenosyl cobinamide => Adenosyl cobinamide phosphate. Adenosyl cobinamide + ATP <=> Adenosyl cobinamide phosphate + ADP (R05221, EC 2.7.1.156). Catalysed by adenosylcobinamide kinase / adenosylcobinamide-phosphate guanylyltransferase: cobU (ACN9MB_18135). Alternatively: Adenosyl cobinamide + GTP <=> Adenosyl cobinamide phosphate + GDP (R06558, EC 2.7.1.156). Catalysed by adenosylcobinamide kinase / adenosylcobinamide-phosphate guanylyltransferase: cobU.
* Alternative to steps 3-4: Adenosyl cobyrinate hexaamide => Adenosyl cobinamide phosphate. Adenosyl cobyrinate hexaamide + D-1-Aminopropan-2-ol O-phosphate + ATP <=> Adenosyl cobinamide phosphate + ADP + Orthophosphate (R06529, EC 6.3.1.10). Catalysed by cobalamin biosynthesis protein CobC: cobD.
Step 5: Adenosyl cobinamide phosphate => Adenosine-GDP-cobinamide. Adenosyl cobinamide phosphate + GTP <=> Adenosine-GDP-cobinamide + Diphosphate (R05222, EC 2.7.7.62). Catalysed by adenosylcobinamide kinase / adenosylcobinamide-phosphate guanylyltransferase: cobU.
Step 6: New starting compound: Dimethylbenzimidazole => N1-(5-Phospho-alpha-D-ribosyl)-5,6-dimethylbenzimidazole. Nicotinate D-ribonucleotide + Dimethylbenzimidazole <=> Nicotinate + N1-(5-Phospho-alpha-D-ribosyl)-5,6-dimethylbenzimidazole + H+ (R04148, EC 2.4.2.21). Catalysed by nicotinate-nucleotide--dimethylbenzimidazole phosphoribosyltransferase: cobT (ACN9MB_18130).
Step 7: N1-(5-Phospho-alpha-D-ribosyl)-5,6-dimethylbenzimidazole => alpha-Ribazole. Reaction R04594.
Step 8: Adenosine-GDP-cobinamide + alpha-Ribazole => Cobamide coenzyme. Cobamide coenzyme + GMP <=> Adenosine-GDP-cobinamide + alpha-Ribazole (R05223, EC 2.7.8.26). Catalysed by adenosylcobinamide-GDP ribazoletransferase: ACN9MB_18120.

Siroheme biosynthesis, glutamyl-tRNA => siroheme (module M00846, partly present):
Step 1: L-Glutamyl-tRNA(Glu) => (S)-4-Amino-5-oxopentanoate. Reaction R04109 (hemA), as in step 2 of module M00121.
Step 2: (S)-4-Amino-5-oxopentanoate => 5-Aminolevulinate. Reaction R02272.
Step 3: 5-Aminolevulinate => Porphobilinogen. Reaction R00036 (hemB), as in step 4 of module M00121.
Step 4: Porphobilinogen => Hydroxymethylbilane. Reaction R00084 (hemC), as in step 5 of module M00121.
Step 5: Hydroxymethylbilane => Uroporphyrinogen III. Reaction R03165.
Step 6: Uroporphyrinogen III => Precorrin 2. 2 S-Adenosyl-L-methionine + Uroporphyrinogen III <=> 2 S-Adenosyl-L-homocysteine + Precorrin 2 (R03194, EC 2.1.1.107). Catalysed by uroporphyrin-III C-methyltransferase / precorrin-2 dehydrogenase / sirohydrochlorin ferrochelatase: cysG (ACN9MB_08070).
Step 7: Precorrin 2 => Sirohydrochlorin. Precorrin 2 + NAD+ <=> Sirohydrochlorin + NADH + H+ (R03947, EC 1.3.1.76). Catalysed by uroporphyrin-III C-methyltransferase / precorrin-2 dehydrogenase / sirohydrochlorin ferrochelatase: cysG.
Step 8: Sirohydrochlorin => Siroheme. Siroheme + 2 H+ <=> Fe2+ + Sirohydrochlorin (R02864, EC 4.99.1.4). Catalysed by uroporphyrin-III C-methyltransferase / precorrin-2 dehydrogenase / sirohydrochlorin ferrochelatase: cysG.

Further reactions:
* Cobyrinate => Cob(II)yrinate a,c diamide. Cobyrinate + 2 L-Glutamine + 2 ATP + 2 H2O <=> Cob(II)yrinate a,c diamide + 2 L-Glutamate + 2 ADP + 2 Orthophosphate (R05815, EC 6.3.5.11). Catalysed by cobyrinic acid a,c-diamide synthase: ACN9MB_18155.
* Hydrogenobyrinate => Hydrogenobyrinate a,c diamide. Hydrogenobyrinate + 2 L-Glutamine + 2 ATP + 2 H2O <=> Hydrogenobyrinate a,c diamide + 2 Orthophosphate + 2 L-Glutamate + 2 ADP (R05224, EC 6.3.5.9). Catalysed by cobyrinic acid a,c-diamide synthase: ACN9MB_18155.
* Coproporphyrin III => Fe-coproporphyrin III. Fe-coproporphyrin III + 2 H+ <=> Coproporphyrin III + Fe2+ (R11329, EC 4.99.1.9). Catalysed by protoporphyrin/coproporphyrin ferrochelatase: hemH.
* Cob(I)yrinate a,c diamide => Adenosyl cobyrinate a,c diamide. Cob(I)yrinate a,c diamide + ATP <=> Adenosyl cobyrinate a,c diamide + Triphosphate (R05220, EC 2.5.1.17). Catalysed by cob(I)alamin adenosyltransferase: cobO.
* Uroporphyrinogen I => Coproporphyrinogen I. Uroporphyrinogen I <=> Coproporphyrinogen I + 4 CO2 (R04972, EC 4.1.1.37). Catalysed by uroporphyrinogen decarboxylase: hemE.
* Heme => Heme O. Heme + H2O + trans,trans-Farnesyl diphosphate <=> Heme O + Diphosphate (R07411, EC 2.5.1.141). Catalysed by heme o synthase: cyoE (ACN9MB_20120).
* Cob(I)alamin => Cobamide coenzyme. ATP + Cob(I)alamin <=> Triphosphate + Cobamide coenzyme (R01492, EC 2.5.1.17). Catalysed by cob(I)alamin adenosyltransferase: cobO.
* Cobinamide => Adenosyl cobinamide. ATP + Cobinamide <=> Triphosphate + Adenosyl cobinamide (R07268, EC 2.5.1.17). Catalysed by cob(I)alamin adenosyltransferase: cobO.

Modules complete in this genome:
* Heme biosynthesis, plants and bacteria, glutamate => heme (M00121)
* Cobalamin biosynthesis, cobyrinate a,c-diamide => cobalamin (M00122)
